Pathway: Pentose and glucuronate interconversions - Candidatus Paraluminiphilus aquimaris
KEGG pathway paqm00040
Organism: Candidatus Paraluminiphilus aquimaris (Prokaryotes > Bacteria > other Gammaproteobacteria > Paraluminiphilus)
Genes are placed on KEGG's reference pathway by orthology. The organism may not use every step.
Class: Metabolism > Carbohydrate metabolism

[Reactions]
  UDP-glucose <=> UDP-glucuronate. UDP-glucose + H2O + 2 NAD+ <=> UDP-glucuronate + 2 NADH + 2 H+ (R00286, EC 1.1.1.22). Catalysed by UDPglucose 6-dehydrogenase: E0F26_04545.
  beta-D-Glucuronoside => D-Glucuronate. H2O + beta-D-Glucuronoside <=> D-Glucuronate + Alcohol (R01478, EC 3.2.1.31). Catalysed by beta-glucuronidase: E0F26_01695.
  D-Glucose 1-phosphate => UDP-glucose. UTP + D-Glucose 1-phosphate <=> Diphosphate + UDP-glucose (R00289, EC 2.7.7.9). Catalysed by UTP--glucose-1-phosphate uridylyltransferase: galU (E0F26_04945).
  2,5-Dioxopentanoate => 2-Oxoglutarate. 2,5-Dioxopentanoate + NAD+ + H2O <=> 2-Oxoglutarate + NADH + H+ (R11768, EC 1.2.1.-). Catalysed by alpha-ketoglutaric semialdehyde dehydrogenase: E0F26_07655.
  D-Ribulose 5-phosphate <=> D-Xylulose 5-phosphate (R01529, EC 5.1.3.1). Catalysed by ribulose-phosphate 3-epimerase: E0F26_04025.
